# Taurine and hypotaurine metabolism - Phormidium yuhuli
KEGG pathway pyh00430
Organism: Phormidium yuhuli (Prokaryotes > Bacteria > Cyanobacteriota > Phormidium)
Derived from the reference map by orthology, which does not show that the pathway is active here.
Only part of this genome's gene assignments is listed here.
Class: Metabolism > Metabolism of other amino acids

Reactions:
Acetyl phosphate <=> Acetate. ATP + Acetate <=> ADP + Acetyl phosphate (R00315, EC 2.7.2.1). Catalysed by acetate kinase: NEA10_14070.
Taurine => 5-L-Glutamyl-taurine. (5-L-Glutamyl)-peptide + Taurine <=> Peptide + 5-L-Glutamyl-taurine (R01687, EC 2.3.2.2). Catalysed by gamma-glutamyltranspeptidase / glutathione hydrolase: ggt (NEA10_05165).
L-Alanine <=> Pyruvate. L-Alanine + NAD+ + H2O <=> Pyruvate + Ammonia + NADH + H+ (R00396, EC 1.4.1.1). Catalysed by alanine dehydrogenase: ald (NEA10_02525).
